Glycerol degradation via glycerol kinase pathway in Chryseobacterium oncorhynchi

Class: Polyol metabolism. Proteins placed by automatic annotation (unreviewed entries).

Sub-pathway: sn-glycerol 3-phosphate from glycerol
Step 1 of 1: glycerol kinase (EC 2.7.1.30). Genes: glpK (C1638_013140, A0A316WUD7)
  glycerol + ATP = sn-glycerol 3-phosphate + ADP + H(+) [RHEA:21644]
